# Amino acid metabolism > biosynthesis > serine family > cysteine

Organism: Brassica oleracea
Source: MapMan bin assignment (PLAZA 5.0)

Amino acid metabolism > biosynthesis > serine family > cysteine > serine O-acetyltransferase (SAT) (8):
BolC3t18118H BolC6t36167H BolC6t36830H BolC9t57683H BolC9t58999H BolC3t13985H BolC5t34155H BolC3t21633H

Amino acid metabolism > biosynthesis > serine family > cysteine > O-acetylserine sulfydrylase (OASS) (3):
- BolC1t02754H
- BolC4t22101H
- BolC8t48250H

Identifier: 4.1.4.2
Parent bin: Amino acid metabolism > biosynthesis > serine family
Child terms with annotated genes: Amino acid metabolism > biosynthesis > serine family > cysteine > serine O-acetyltransferase (SAT) (8); Amino acid metabolism > biosynthesis > serine family > cysteine > O-acetylserine sulfydrylase (OASS) (3)
